EMBL GEMs Oceanobacillus damuensis PT 20: Putative Transporters
Organism: Oceanobacillus damuensis PT 20
3 reactions and 1 gene.
The model file names no subsystems; reactions are grouped by the subsystem or pathway that their identifiers have in BiGG, VMH, KEGG or MetaCyc, so a group may be only a fragment of its pathway.

1. 3-hydroxycinnamic acid transport via proton symport, reversible
   3-hydroxycinnamic acid [extracellular space] + H+ [extracellular space] <=> 3-hydroxycinnamic acid [cytosol] + H+ [cytosol]

2. 3-(3-hydroxyphenyl)propionate transport via proton symport, reversible
   3-(3-hydroxy-phenyl)propionate [extracellular space] + H+ [extracellular space] <=> 3-(3-hydroxy-phenyl)propionate [cytosol] + H+ [cytosol]

3. 3-phenylpropionate transport via proton symport, reversible
   H+ [extracellular space] + Phenylpropanoate [extracellular space] <=> H+ [cytosol] + Phenylpropanoate [cytosol]
   Genes: WP_067725176.1